Organism: Faecalicatena contorta. Proteins placed by automatic annotation (unreviewed entries).

Sub-pathway: 2-amino-4-hydroxy-6-hydroxymethyl-7,8-dihydropteridine diphosphate from 7,8-dihydroneopterin triphosphate
Step 4 of 4: 2-amino-4-hydroxy-6-hydroxymethyldihydropteridine diphosphokinase (EC 2.7.6.3); dihydroneopterin aldolase (EC 4.1.2.25). Genes: SAMN05216529_101374 (A0A316A5H1)
  6-hydroxymethyl-7,8-dihydropterin + ATP = (7,8-dihydropterin-6-yl)methyl diphosphate + AMP + H(+) [RHEA:11412]
  7,8-dihydroneopterin = 6-hydroxymethyl-7,8-dihydropterin + glycolaldehyde [RHEA:10540]

Sub-pathway: 7,8-dihydrofolate from 2-amino-4-hydroxy-6-hydroxymethyl-7,8-dihydropteridine diphosphate and 4-aminobenzoate
Step 1 of 2: dihydropteroate synthase (EC 2.5.1.15). Genes: SAMN05216529_101373 (A0A316A3V6)
  (7,8-dihydropterin-6-yl)methyl diphosphate + 4-aminobenzoate = 7,8-dihydropteroate + diphosphate [RHEA:19949]

Sub-pathway: 5,6,7,8-tetrahydrofolate from 7,8-dihydrofolate
Step 1 of 1: dihydrofolate reductase (EC 1.5.1.3). Genes: SAMN05216529_102476 (A0A316A1I0)
  (6S)-5,6,7,8-tetrahydrofolate + NADP(+) = 7,8-dihydrofolate + NADPH + H(+) [RHEA:15009]

Pathway: tetrahydrofolate biosynthesis (cofactor biosynthesis) in Faecalicatena contorta.
